Organism: Kordia periserrulae. Proteins placed by automatic annotation (unreviewed entries).

Other members. Genes: C8N46_111119 (A0A2T6BSN6)

Pathway: dimethylallyl diphosphate biosynthesis (isoprenoid biosynthesis) in Kordia periserrulae.
